9544 (GEMsforTrophicLevels): genome-scale metabolic model of Macaca mulatta
The genome-scale metabolic model of Rhesus Monkey

The model has 12689 reactions, 8312 metabolites and 3407 genes. Metabolites by compartment: cytosol 3326, extracellular 1665, mitochondria 950, endoplasmic reticulum 896, peroxisome 497, lysosome 456, Golgi apparatus 339, nucleus 181, inner mitochondria 2.

Subsystems (reactions, genes):
- Transport reactions: 4028, 582
- Exchange/demand reactions: 1648, 0
- Drug metabolism: 525, 41
- Fatty acid oxidation: 485, 63
- Peptide metabolism: 242, 0
- Bile acid biosynthesis: 238, 85
- Formation and hydrolysis of cholesterol esters: 179, 4
- Leukotriene metabolism: 170, 177
- Phenylalanine, tyrosine and tryptophan biosynthesis: 154, 174
- Xenobiotics metabolism: 152, 79
- Isolated: 149, 911
- Arachidonic acid metabolism: 137, 91
- Carnitine shuttle (endoplasmic reticular): 131, 7
- Sphingolipid metabolism: 128, 126
- Nucleotide metabolism: 125, 149
- Carnitine shuttle (mitochondrial): 112, 7
- Purine metabolism: 108, 140
- Glycerophospholipid metabolism: 104, 108
- Arginine and proline metabolism: 99, 55
- Miscellaneous: 98, 85
- N-glycan metabolism: 95, 66
- Inositol phosphate metabolism: 93, 101
- Steroid metabolism: 91, 74
- Retinol metabolism: 85, 102
- Pyrimidine metabolism: 78, 76
- Glycerolipid metabolism: 76, 60
- Keratan sulfate degradation: 76, 13
- Tyrosine metabolism: 75, 42
- Omega-3 fatty acid metabolism: 75, 49
- Prostaglandin biosynthesis: 71, 41
- Fatty acid activation (cytosolic): 67, 13
- Glycine, serine and threonine metabolism: 65, 50
- Folate metabolism: 65, 20
- Fatty acid biosynthesis: 64, 23
- Acyl-CoA hydrolysis: 64, 5
- Omega-6 fatty acid metabolism: 59, 35
- Beta oxidation of even-chain fatty acids (mitochondrial): 59, 12
- Keratan sulfate biosynthesis: 59, 20
- Eicosanoid metabolism: 58, 36
- Estrogen metabolism: 58, 59
- Carnitine shuttle (cytosolic): 57, 3
- Cholesterol metabolism: 57, 29
- Valine, leucine, and isoleucine metabolism: 55, 73
- Fatty acid activation (endoplasmic reticular): 55, 8
- Vitamin E metabolism: 51, 37
- Beta oxidation of even-chain fatty acids (peroxisomal): 50, 9
- Glycosphingolipid biosynthesis-lacto and neolacto series: 49, 24
- Pool reactions: 49, 19
- Blood group biosynthesis: 47, 14
- Cysteine and methionine metabolism: 46, 54
- Tricarboxylic acid cycle and glyoxylate/dicarboxylate metabolism: 46, 53
- Chondroitin / heparan sulfate biosynthesis: 44, 40
- Chondroitin sulfate degradation: 44, 18
- Lysine metabolism: 42, 53
- Glycolysis / Gluconeogenesis: 41, 88
- Starch and sucrose metabolism: 38, 29
- Beta oxidation of unsaturated fatty acids (n-9) (peroxisomal): 38, 9
- Beta oxidation of odd-chain fatty acids (mitochondrial): 38, 11
- Amino sugar and nucleotide sugar metabolism: 37, 30
- Nicotinate and nicotinamide metabolism: 37, 47
- Protein degradation: 36, 19
- Alanine, aspartate and glutamate metabolism: 35, 36
- Linoleate metabolism: 35, 45
- Androgen metabolism: 35, 20
- Glycosphingolipid biosynthesis-ganglio series: 35, 24
- Pyruvate metabolism: 34, 54
- Vitamin D metabolism: 34, 12
- Bile acid recycling: 33, 16
- Fatty acid biosynthesis (unsaturated): 32, 14
- Glycosylphosphatidylinositol (GPI)-anchor biosynthesis: 31, 27
- Pentose phosphate pathway: 30, 27
- Fatty acid biosynthesis (even-chain): 30, 6
- Heparan sulfate degradation: 30, 14
- Fatty acid biosynthesis (odd-chain): 29, 1
- Biopterin metabolism: 27, 11
- Glycosphingolipid metabolism: 25, 74
- Protein assembly: 24, 12
- Cholesterol biosynthesis 1 (Bloch pathway): 23, 17
- Fructose and mannose metabolism: 22, 34
- Metabolism of other amino acids: 22, 28
- Beta oxidation of poly-unsaturated fatty acids (mitochondrial): 22, 10
- Aminoacyl-tRNA biosynthesis: 21, 21
- Acylglycerides metabolism: 21, 39
- Beta oxidation of unsaturated fatty acids (n-9) (mitochondrial): 21, 12
- Porphyrin metabolism: 21, 19
- Histidine metabolism: 20, 52
- Fatty acid elongation (even-chain): 20, 14
- Serotonin and melatonin biosynthesis: 20, 48
- Phosphatidylinositol phosphate metabolism: 20, 22
- Propanoate metabolism: 19, 40
- Beta oxidation of phytanic acid (peroxisomal): 19, 20
- Beta oxidation of di-unsaturated fatty acids (n-6) (peroxisomal): 19, 10
- Beta oxidation of di-unsaturated fatty acids (n-6) (mitochondrial): 19, 13
- Tryptophan metabolism: 18, 21
- Pantothenate and CoA biosynthesis: 18, 14
- Artificial reactions: 18, 0
- Glutathione metabolism: 17, 31
- Beta-alanine metabolism: 17, 19
- O-glycan metabolism: 17, 30
- Beta oxidation of unsaturated fatty acids (n-7) (mitochondrial): 17, 12
- Terpenoid backbone biosynthesis: 17, 13
- Galactose metabolism: 16, 26
- Pentose and glucuronate interconversions: 16, 14
- Ether lipid metabolism: 16, 43
- Ascorbate and aldarate metabolism: 15, 9
- Biotin metabolism: 14, 4
- Fatty acid elongation (odd-chain): 12, 14
- Fatty acid desaturation (even-chain): 12, 5
- Beta oxidation of branched-chain fatty acids (mitochondrial): 12, 8
- Cholesterol biosynthesis 3 (Kandustch-Russell pathway): 12, 7
- Dietary fiber binding: 12, 0
- Glucocorticoid biosynthesis: 11, 8
- Vitamin B6 metabolism: 11, 7
- Protein modification: 10, 201
- Oxidative phosphorylation: 10, 102
- ROS detoxification: 10, 4
- Glycosphingolipid biosynthesis-globo series: 10, 14
- Ubiquinone synthesis: 10, 3
- Vitamin A metabolism: 10, 8
- Butanoate metabolism: 9, 24
- Sulfur metabolism: 9, 9
- C5-branched dibasic acid metabolism: 8, 3
- Carnitine shuttle (peroxisomal): 8, 7
- Beta oxidation of unsaturated fatty acids (n-7) (peroxisomal): 8, 9
- Thiamine metabolism: 7, 6
- Lipoic acid metabolism: 6, 3
- Riboflavin metabolism: 6, 10
- Phenylalanine metabolism: 6, 3
- Cholesterol biosynthesis 2: 4, 3
- Vitamin B12 metabolism: 4, 2
- Heme synthesis: 4, 2
- CoA synthesis: 4, 2
- Fatty acid desaturation (odd-chain): 2, 2
- Alkaloids biosynthesis: 2, 0
- Vitamin C metabolism: 2, 2
- Heme degradation: 2, 2
- Urea cycle: 2, 1
- Vitamin B2 metabolism: 2, 2
- Hippurate metabolism: 2, 0
- Beta oxidation of odd-chain fatty acids (peroxisomal): 1, 0
- CoA catabolism: 1, 0
- Triacylglycerol synthesis: 1, 0
- Streptomycin biosynthesis: 1, 0
- Caffeine metabolism: 1, 0

Biomass reaction biomass_components: alanine [cytosol] + arginine [cytosol] + asparagine [cytosol] + aspartate [cytosol] + cholesterol [cytosol] + cholesterol-ester pool [endoplasmic reticulum] + CL pool [cytosol] + cysteine [cytosol] + DNA [nucleus] + DNA-5-methylcytosine [nucleus] + glutamate [cytosol] + glutamine [cytosol] + glycine [cytosol] + histidine [cytosol] + isoleucine [cytosol] + leucine [cytosol] + lipid droplet [cytosol] + lysine [cytosol] + methionine [cytosol] + phenylalanine [cytosol] + phosphatidate-LD-TAG pool [cytosol] + PI pool [cytosol] + proline [cytosol] + RNA [cytosol] + serine [cytosol] + SM pool [cytosol] + threonine [cytosol] + tryptophan [cytosol] + tyrosine [cytosol] + valine [cytosol] + glycogen [cytosol] + cofactors and vitamins [cytosol] => biomass [cytosol]

Biomass reaction Generic Human Biomass Reaction: 0.505626 alanine [cytosol] + 0.35926 arginine [cytosol] + 0.279425 asparagine [cytosol] + 0.352607 aspartate [cytosol] + 20.7045 ATP [cytosol] + 0.020401 cholesterol [cytosol] + 0.011658 CL pool [cytosol] + 0.039036 CTP [cytosol] + 0.046571 cysteine [cytosol] + 0.013183 dATP [nucleus] + 0.009442 dCTP [nucleus] + 0.009898 dGTP [nucleus] + 0.013091 dTTP [nucleus] + 0.275194 glucose-6-phosphate [cytosol] + 0.385872 glutamate [cytosol] + 0.325996 glutamine [cytosol] + 0.538891 glycine [cytosol] + 0.036117 GTP [cytosol] + 20.6508 H2O [cytosol] + 0.126406 histidine [cytosol] + 0.286078 isoleucine [cytosol] + 0.545544 leucine [cytosol] + 0.592114 lysine [cytosol] + 0.153018 methionine [cytosol] + 0.154463 PC-LD pool [cytosol] + 0.055374 PE-LD pool [cytosol] + 0.259466 phenylalanine [cytosol] + 0.023315 PI pool [cytosol] + 0.412484 proline [cytosol] + 0.005829 PS-LD pool [cytosol] + 0.392525 serine [cytosol] + 0.017486 SM pool [cytosol] + 0.31269 threonine [cytosol] + 0.013306 tryptophan [cytosol] + 0.159671 tyrosine [cytosol] + 0.053446 UTP [cytosol] + 0.352607 valine [cytosol] + 0.002914 PG-CL pool [cytosol] => 20.6508 ADP [cytosol] + 20.6508 H+ [cytosol] + 20.6508 Pi [cytosol] + biomass [cytosol]